Pyridoxal 5'-phosphate salvage in Monopterus albus

Class: Cofactor metabolism. Proteins placed by automatic annotation (unreviewed entries).

Sub-pathway: pyridoxal 5'-phosphate from pyridoxal
Step 1 of 1: pyridoxal kinase (EC 2.7.1.35). Genes: ENSMALG00000006131.1 (A0A3Q3ITL4), ENSMALG00000012386.1 (A0A3Q3QQL7)
  pyridoxal + ATP = pyridoxal 5'-phosphate + ADP + H(+) [RHEA:10224]
  pyridoxamine + ATP = pyridoxamine 5'-phosphate + ADP + H(+) [RHEA:25104]
  pyridoxine + ATP = pyridoxine 5'-phosphate + ADP + H(+) [RHEA:25108]
Step 1 of 1: pyridoxal kinase (EC 2.7.1.35). Genes: ENSMALG00000012386.1 (A0A3Q3JF25)
  pyridoxal + ATP = pyridoxal 5'-phosphate + ADP + H(+) [RHEA:10224]
  pyridoxine + ATP = pyridoxine 5'-phosphate + ADP + H(+) [RHEA:25108]
  pyridoxamine + ATP = pyridoxamine 5'-phosphate + ADP + H(+) [RHEA:25104]

Not placed at a step:
Other members. Genes: ENSMALG00000013737.1 (A0A3Q3JJM1)
